EMBL GEMs Paenibacillus pini JCM 16418: Fatty Acid Metabolism
Organism: Paenibacillus pini JCM 16418
4 reactions.
The model file names no subsystems; reactions are grouped by the subsystem or pathway that their identifiers have in BiGG, VMH, KEGG or MetaCyc, so a group may be only a fragment of its pathway.

- H2O + Phosphatidyl 1D myo inositol => 1,2-Diacyl-sn-glycerol (dihexadecanoyl, n-C16:0) + H+ + 1D-myo-Inositol 1-phosphate in the cytosol. PLCD, no gene assigned.
- H2O + Phosphatidylethanolamine (dihexadecanoyl, n-C16:0) => 2-Acyl-sn-glycero-3-phosphoethanolamine (n-C16:0) + H+ + Hexadecanoate (n-C16:0) in the cytosol. PLIPA1E160 (EC 3.1.1.32), no gene assigned.
- H2O + Phosphatidylethanolamine (dioctadecanoyl, n-C18:0) => 2-Acyl-sn-glycero-3-phosphoethanolamine (n-C18:0) + H+ + Octadecanoate (n-C18:0) in the cytosol. PLIPA1E180 (EC 3.1.1.32), no gene assigned.
- 3 H+ + Malonyl-CoA + 2 NADPH + Octadecanoate (n-C18:0) => CO2 + CoA + H2O + 2 NADP+ + Arachidic acid in the cytosol. FAS200, no gene assigned.